Organism: Oryza rufipogon
Source: OrufipogonCyc enzyme list, placed on PMN pathways by enzyme name (computationally predicted pathway/genome database)

Reactions in order:
1. violaxanthin => trans-neoxanthin (EC 5.3.99.9)
   no enzyme is linked to this step in the database
2. trans-neoxanthin => 9'-cis-neoxanthin (EC 5.2.1)
   no enzyme is linked to this step in the database
3. 9'-cis-neoxanthin + dioxygen => 2-cis,4-trans-xanthoxin + (3S,5R,6R)-3,5-dihydroxy-6,7-didehydro-5,6-dihydro-12'-apo-β-caroten-12'-al (EC 1.13.11.51)
   enzyme: 9-cis-epoxycarotenoid dioxygenase, encoded by ORUFI04G01730, ORUFI10G04060, ORUFI02G30980, ORUFI07G03160, ORUFI12G11590, ORUFI12G21170, ORUFI03G28590, ORUFI08G14310, ORUFI09G05990, ORUFI06G04160
4. 2-cis,4-trans-xanthoxin + NAD+ => (+)-cis-abscisic aldehyde + NADH + H+ (EC 1.1.1.288)
   enzyme: xanthoxin dehydrogenase, encoded by ORUFI11G16210, ORUFI03G14730, ORUFI07G28170, ORUFI03G40040
5. (+)-cis-abscisic aldehyde + H2O + dioxygen => H+ + 2-cis-abscisate + hydrogen peroxide (EC 1.2.3.14)
   no enzyme is linked to this step in the database

Genes (14): ORUFI04G01730, ORUFI10G04060, ORUFI02G30980, ORUFI07G03160, ORUFI12G11590, ORUFI12G21170, ORUFI03G28590, ORUFI08G14310, ORUFI09G05990, ORUFI06G04160, ORUFI11G16210, ORUFI03G14730, ORUFI07G28170, ORUFI03G40040

The pathway described above is: abscisic acid biosynthesis

Identifier: PWY-695
Synonyms: ABA synthesis
Pathway class: Abscisic Acid Biosynthesis
Linked pathways: 2-cis-abscisate -> abscisic acid degradation to phaseic acid -> abscisic acid degradation by glucosylation
Expected taxonomic range: Embryophyta
Evidence in the reference record: experimental
References: PMID 15862093, 12692318

Summary (from the reference record of this pathway):
Abscisic acid was initially thought to induce abscission of leaves. Now, however, abscission is known to be regulated by ethylene. Accumulation of ABA during seed development has been associated with maturation of the seed, development of desiccation tolerance and suppression of vivipary. Rapid increases of ABA has also been linked to water stress-induced closure of stomata. (Buchanan et al, Biochemistry and Molecular Biology of Plants).
